Glyoxylate and dicarboxylate metabolism - Sulfuricurvum kujiense
KEGG pathway sku00630
Organism: Sulfuricurvum kujiense (Prokaryotes > Bacteria > Campylobacterota > Sulfuricurvum)
Genes are placed on KEGG's reference pathway by orthology. The organism may not use every step.
Only part of this genome's gene assignments is listed here.
Class: Metabolism > Carbohydrate metabolism

[Glyoxylate cycle (module M00012, partly present)]
Step 1: Acetyl-CoA + Oxaloacetate <=> Citrate. Citrate + CoA <=> Acetyl-CoA + H2O + Oxaloacetate (R00351, EC 2.3.3.1). Catalysed by citrate synthase: Sulku_1443.
Step 2: Citrate <=> cis-Aconitate. Citrate <=> cis-Aconitate + H2O (R01325, EC 4.2.1.3). Catalysed by aconitate hydratase 2 / 2-methylisocitrate dehydratase: Sulku_1185.
Step 3: cis-Aconitate <=> Isocitrate. Isocitrate <=> cis-Aconitate + H2O (R01900, EC 4.2.1.3). Catalysed by aconitate hydratase 2 / 2-methylisocitrate dehydratase: Sulku_1185.
Step 4: Isocitrate => Glyoxylate. Reaction R00479.
Step 5: Acetyl-CoA + Glyoxylate => (S)-Malate. Reaction R00472 or R00473 then R10612.
Step 6: (S)-Malate <=> Oxaloacetate. (S)-Malate + NAD+ <=> Oxaloacetate + NADH + H+ (R00342, EC 1.1.1.37). Catalysed by malate dehydrogenase: Sulku_1463.

[Further reactions]
- 2-Phosphoglycolate => Glycolate. 2-Phosphoglycolate + H2O <=> Glycolate + Orthophosphate (R01334, EC 3.1.3.18). Catalysed by phosphoglycolate phosphatase: Sulku_1360, Sulku_2333.
- Glycolate + Oxygen <=> Glyoxylate + Hydrogen peroxide (R00475, EC 1.1.3.15). Catalysed by glycolate dehydrogenase FAD-linked subunit: Sulku_2180; glycolate dehydrogenase iron-sulfur subunit: Sulku_1994.
- Glycine => L-Serine. 5,10-Methylenetetrahydrofolate + Glycine + H2O <=> Tetrahydrofolate + L-Serine (R00945, EC 2.1.2.1). Catalysed by glycine hydroxymethyltransferase: Sulku_1163, Sulku_2669.
- Formate <=> CO2. Formate + NAD+ <=> H+ + CO2 + NADH (R00519, EC 1.17.1.9). Catalysed by formate dehydrogenase major subunit: Sulku_0217.
- Glycolate => Glyoxylate. Glycolate + Acceptor <=> Glyoxylate + Reduced acceptor (R00476, EC 1.1.99.14). Catalysed by glycolate dehydrogenase FAD-linked subunit: Sulku_2180; glycolate dehydrogenase iron-sulfur subunit: Sulku_1994.
- L-Glutamate => L-Glutamine. ATP + L-Glutamate + Ammonia <=> ADP + Orthophosphate + L-Glutamine (R00253, EC 6.3.1.2). Catalysed by glutamine synthetase: Sulku_2191.
- Acetate => Acetyl-CoA. ATP + Acetate + CoA <=> AMP + Diphosphate + Acetyl-CoA (R00235, EC 6.2.1.1). Catalysed by acetyl-CoA synthetase: Sulku_1828.
- N-Formylderivatives => Formate. 10-Formyltetrahydrofolate + H2O <=> Formate + Tetrahydrofolate (R00944, EC 3.5.1.10). Catalysed by formyltetrahydrofolate deformylase: Sulku_0990.
